Pathway: Two-component system - Maridesulfovibrio salexigens
KEGG pathway dsa02020
Organism: Maridesulfovibrio salexigens (Prokaryotes > Bacteria > Thermodesulfobacteriota > Maridesulfovibrio)
The steps and any description are KEGG's general ones. This genome's genes are matched to them by orthology.
Class: Environmental Information Processing > Signal transduction

Two-component signal transduction systems enable bacteria to sense, respond, and adapt to changes in their environment or in their intracellular state. Each two-component system consists of a sensor protein-histidine kinase (HK) and a response regulator (RR). In the prototypical two-component pathway, the sensor HK phosphorylates its own conserved His residue in response to a signal(s) in the environment. Subsequently, the phosphoryl group of HK is transferred onto a specific Asp residue on the RR. The activated RR can then effect changes in cellular physiology, often by regulating gene expression. Two-component pathways thus often enable cells to sense and respond to stimuli by inducing changes in transcription.

## Interactions and regulation (reference wiring, genes placed by orthology)
* Key: -> activation, -| inhibition, => induced expression, =| repressed expression, --- binding, -+- dissociation, ..> indirect effect, -/- lost interaction, ... state change.
* Orthophosphate is linked to Desal_0095 [phoR]/Desal_3694 [phoR] (relation type not given)
* Desal_0095 [phoR]/Desal_3694 [phoR] -> Desal_1119 [phoB1] (phosphorylation)
* Desal_1119 [phoB1] => Desal_1742 [ALP]/Desal_2053 [ALP]
* Desal_1018 [csrA] => Desal_3275 [barA]
* Desal_3436 [glnD] -> Desal_3437 [glnB]
* Zinc cation/Lead is linked to Desal_0678 [zraS]/Desal_3770 [zraS] (relation type not given)
* Desal_0678 [zraS]/Desal_3770 [zraS] -> Desal_0677 [zraR]/Desal_0828 [zraR]/Desal_1855 [zraR] (phosphorylation)
* Desal_0677 [zraR]/Desal_0828 [zraR]/Desal_1855 [zraR] => Desal_0680 [zraP]/Desal_0681 [zraP]
* Nitrogen is linked to Desal_3677 [ntrY] (relation type not given)
* Desal_3677 [ntrY] -> Desal_3679 [ntrX] (phosphorylation)
* Desal_3679 [ntrX] => Desal_0518 [nifA]/Desal_1531 [nifA]
* the complex of Desal_1290 [cheA] group (Desal_1290 [cheA], Desal_1823 [cheA], Desal_2724 [cheA], Desal_2800 [cheA]) + Desal_0036 [mcp] group (Desal_0036 [mcp], Desal_0039 [mcp], Desal_0213 [mcp], Desal_0275 [mcp], Desal_0604 [mcp], Desal_0892 [mcp], Desal_0911 [mcp], Desal_0917 [mcp], Desal_0932 [mcp], Desal_1083 [mcp], Desal_1225 [mcp], Desal_1474 [mcp], Desal_1781 [mcp], Desal_1869 [mcp], Desal_1903 [mcp], Desal_2098 [mcp], Desal_2564 [mcp], Desal_2566 [mcp], Desal_2758 [mcp], Desal_2760 [mcp], Desal_2891 [mcp], Desal_3267 [mcp], Desal_3375 [mcp]) + Desal_1287 [cheW] group (Desal_1287 [cheW], Desal_1289 [cheW], Desal_1989 [cheW], Desal_2726 [cheW], Desal_3034 [cheW]) -> Desal_0498 [cheY] group (Desal_0498 [cheY], Desal_1087 [cheY], Desal_1748 [cheY], Desal_1780 [cheY], Desal_2178 [cheY], Desal_2584 [cheY], Desal_2598 [cheY], Desal_2725 [cheY], Desal_2798 [cheY]); Desal_1291 [cheB]/Desal_1825 [cheB]/Desal_2730 [cheB]; Desal_0745 [cheV] group (Desal_0745 [cheV], Desal_1163 [cheV], Desal_1169 [cheV], Desal_2854 [cheV], Desal_3713 [cheV]) (phosphorylation)
* Desal_1291 [cheB]/Desal_1825 [cheB]/Desal_2730 [cheB] -| Desal_0036 [mcp] group (demethylation)
* Desal_1288 [cheR] group (Desal_1288 [cheR], Desal_1824 [cheR], Desal_1965 [cheR], Desal_2728 [cheR], Desal_2957 [cheR]) -> Desal_0036 [mcp] group (methylation)
* the complex of Desal_2603 [wspA]/Desal_3696 [wspA]/Desal_3703 [wspA] + Desal_3702 [wspB]/Desal_3700 [wspD] + Desal_3699 [wspE] -> Desal_3698 [wspF] (phosphorylation)
* Desal_3698 [wspF] -| Desal_2603 [wspA]/Desal_3696 [wspA]/Desal_3703 [wspA] (demethylation)
* Desal_3701 [wspC] -> Desal_2603 [wspA]/Desal_3696 [wspA]/Desal_3703 [wspA] (methylation)
* AI-2 is linked to Desal_3298 [luxP] (relation type not given)
* Desal_2219 [lytS] -> Desal_2218 [lytT] (phosphorylation)
* Desal_3506 [regA] => Desal_0518 [nifA]/Desal_1531 [nifA]; Desal_0083 [cydA]; Desal_0082 [cydB]
* Desal_0775 [two-component system, sensor histidine kinase]/Desal_0957 [two-component system, sensor histidine kinase]/Desal_2677 [two-component system, sensor histidine kinase] -> Desal_2496 [hptB] (phosphorylation)
* Desal_1020 [flgM] -| Desal_2597 [fliA]

## Genes
* Desal_0095: PAS/PAC sensor signal transduction histidine kinase [K07636; EC 2.7.13.3]
* Desal_3694: PAS/PAC sensor signal transduction histidine kinase [K07636; EC 2.7.13.3]
* Desal_1119: response regulator receiver protein [K07658]
* Desal_1742: Alkaline phosphatase [K01077; EC 3.1.3.1]
* Desal_2053: Alkaline phosphatase [K01077; EC 3.1.3.1]
* Desal_3473: phosphate binding protein [K02040]
* Desal_3050: two component transcriptional regulator, winged helix family [K07659]
* Desal_0797: peptidase S1 and S6 chymotrypsin/Hap [K04771; EC 3.4.21.107]
* Desal_2923: protease Do [K04771; EC 3.4.21.107]
* Desal_1517: efflux transporter, RND family, MFP subunit [K07799]
* Desal_1790: outer membrane efflux protein [K07796]
* Desal_1789: efflux transporter, RND family, MFP subunit [K07798]
* Desal_1788: acriflavin resistance protein [K07787]
* Desal_0938: flagellin domain protein [K02406]
* Desal_1091: flagellin domain protein [K02406]
* Desal_1250: flagellin domain protein [K02406]
* Desal_3004: flagellin domain protein [K02406]
* Desal_2597: RNA polymerase, sigma 28 subunit, FliA/WhiG [K02405]
* Desal_0026: MotA/TolQ/ExbB proton channel [K02556]
* Desal_2460: MotA3 [K02556]
* Desal_2845: MotA/TolQ/ExbB proton channel [K02556]
* Desal_3351: cyclic nucleotide-binding protein [K02556]
* Desal_3811: MotA/TolQ/ExbB proton channel [K02556]
* Desal_3188: Chromosomal replication initiator DnaA [K02313]
* Desal_3783: Chromosomal replication initiator DnaA domain protein [K02313]
* Desal_0964: D-Ala-D-Ala dipeptidase [K08641; EC 3.4.13.22]
* Desal_2219: signal transduction histidine kinase, LytS [K07704; EC 2.7.13.3]
* Desal_2218: two component transcriptional regulator, LytTR family [K07705]
* Desal_3469: nucleotide sugar dehydrogenase [K00066; EC 1.1.1.132]
* Desal_2832: major facilitator superfamily MFS_1 [K08177]
* Desal_3275: histidine kinase [K07678; EC 2.7.13.3]
* Desal_1018: carbon storage regulator, CsrA [K03563]
* Desal_3436: UTP-GlnB uridylyltransferase, GlnD [K00990; EC 2.7.7.59]
* Desal_3437: nitrogen regulatory protein P-II [K04751]
* Desal_2290: glutamine synthetase catalytic region [K01915; EC 6.3.1.2]
* Desal_3792: glutamine synthetase, type I [K01915; EC 6.3.1.2]
* Desal_3677: PAS/PAC sensor signal transduction histidine kinase [K13598; EC 2.7.13.3]
* Desal_3679: two component, sigma54 specific, transcriptional regulator, Fis family [K13599]
* Desal_0518: transcriptional regulator, NifA, Fis Family [K02584]
* Desal_1531: transcriptional regulator, NifA subfamily, Fis Family [K02584]
* Desal_0678: PAS/PAC sensor signal transduction histidine kinase [K07709; EC 2.7.13.3]
* Desal_3770: histidine kinase [K07709; EC 2.7.13.3]
* Desal_0677: two component, sigma54 specific, transcriptional regulator, Fis family [K07713]
* Desal_0828: PAS modulated sigma54 specific transcriptional regulator, Fis family [K07713]
* Desal_0680: zinc resistance-associated protein [K07803]
* Desal_0681: zinc resistance-associated protein [K07803]
* Desal_0366: two component, sigma54 specific, transcriptional regulator, Fis family [K07714]
* Desal_3504: PAS modulated sigma54 specific transcriptional regulator, Fis family [K07714]
* Desal_2255: RNA polymerase, sigma 54 subunit, RpoN [K03092]
* Desal_2050: hydrogenase (NiFe) small subunit HydA [K06282; EC 1.12.99.6]
* Desal_2049: nickel-dependent hydrogenase large subunit [K06281; EC 1.12.99.6]
* Desal_1288: MCP methyltransferase, CheR-type [K00575; EC 2.1.1.80]
* Desal_1824: MCP methyltransferase, CheR-type [K00575; EC 2.1.1.80]
* Desal_1965: MCP methyltransferase, CheR-type [K00575; EC 2.1.1.80]
* Desal_2728: MCP methyltransferase, CheR-type [K00575; EC 2.1.1.80]
* Desal_2957: MCP methyltransferase, CheR-type [K00575; EC 2.1.1.80]
* Desal_0036: methyl-accepting chemotaxis sensory transducer [K03406]
* Desal_0039: methyl-accepting chemotaxis sensory transducer [K03406]
* Desal_0213: methyl-accepting chemotaxis sensory transducer [K03406]
* Desal_0275: methyl-accepting chemotaxis sensory transducer with Cache sensor [K03406]
* Desal_0604: methyl-accepting chemotaxis sensory transducer with Pas/Pac sensor [K03406]
* Desal_0892: methyl-accepting chemotaxis sensory transducer [K03406]
* Desal_0911: methyl-accepting chemotaxis sensory transducer with Pas/Pac sensor [K03406]
* Desal_0917: methyl-accepting chemotaxis sensory transducer [K03406]
* Desal_0932: methyl-accepting chemotaxis sensory transducer [K03406]
* Desal_1083: methyl-accepting chemotaxis sensory transducer with Pas/Pac sensor [K03406]
* Desal_1225: methyl-accepting chemotaxis sensory transducer [K03406]
* Desal_1474: methyl-accepting chemotaxis sensory transducer [K03406]
* Desal_1781: methyl-accepting chemotaxis sensory transducer [K03406]
* Desal_1869: methyl-accepting chemotaxis sensory transducer [K03406]
* Desal_1903: methyl-accepting chemotaxis sensory transducer with Pas/Pac sensor [K03406]
* Desal_2098: methyl-accepting chemotaxis sensory transducer with Cache sensor [K03406]
* Desal_2564: methyl-accepting chemotaxis sensory transducer with Cache sensor [K03406]
* Desal_2566: methyl-accepting chemotaxis sensory transducer [K03406]
* Desal_2758: methyl-accepting chemotaxis sensory transducer with Cache sensor [K03406]
* Desal_2760: methyl-accepting chemotaxis sensory transducer with Cache sensor [K03406]
* Desal_2891: methyl-accepting chemotaxis sensory transducer with Cache sensor [K03406]
* Desal_3267: methyl-accepting chemotaxis sensory transducer with Cache sensor [K03406]
* Desal_3375: methyl-accepting chemotaxis sensory transducer with Cache sensor [K03406]
* Desal_1287: CheW protein [K03408]
* Desal_1289: CheW protein [K03408]
* Desal_1989: CheW protein [K03408]
* Desal_2726: CheW protein [K03408]
* Desal_3034: CheW protein [K03408]
* Desal_1290: CheA signal transduction histidine kinase [K03407; EC 2.7.13.3]
* Desal_1823: CheA signal transduction histidine kinase [K03407; EC 2.7.13.3]
* Desal_2724: CheA signal transduction histidine kinase [K03407; EC 2.7.13.3]
* Desal_2800: putative CheA signal transduction histidine kinase [K03407; EC 2.7.13.3]
* Desal_0498: response regulator receiver protein [K03413]
* Desal_1087: response regulator receiver protein [K03413]
* Desal_1748: response regulator receiver protein [K03413]
* Desal_1780: response regulator receiver protein [K03413]
* Desal_2178: response regulator receiver protein [K03413]
* Desal_2584: response regulator receiver protein [K03413]
* Desal_2598: response regulator receiver protein [K03413]
* Desal_2725: response regulator receiver protein [K03413]
* Desal_2798: response regulator receiver protein [K03413]
* Desal_1291: response regulator receiver modulated CheB methylesterase [K03412; EC 3.1.1.61, 3.5.1.44]
* Desal_1825: response regulator receiver modulated CheB methylesterase [K03412; EC 3.1.1.61, 3.5.1.44]
* Desal_2730: response regulator receiver modulated CheB methylesterase [K03412; EC 3.1.1.61, 3.5.1.44]
* Desal_0745: response regulator receiver modulated CheW protein [K03415]
* Desal_1163: response regulator receiver modulated CheW protein [K03415]
* Desal_1169: response regulator receiver modulated CheW protein [K03415]
* Desal_2854: response regulator receiver modulated CheW protein [K03415]
* Desal_3713: response regulator receiver modulated CheW protein [K03415]
* Desal_3701: MCP methyltransferase, CheR-type [K13486]
* Desal_2603: methyl-accepting chemotaxis sensory transducer with Cache sensor [K13487]
* Desal_3696: methyl-accepting chemotaxis sensory transducer [K13487]
* Desal_3703: methyl-accepting chemotaxis sensory transducer [K13487]
* Desal_3702: CheW protein [K13488]
* Desal_3700: CheW protein [K13489]
* Desal_3699: CheA signal transduction histidine kinase [K13490]
* Desal_3698: response regulator receiver modulated CheB methylesterase [K13491; EC 3.1.1.61]
* Desal_1370: response regulator receiver protein [K11443]
* Desal_3298: ABC-type sugar transport system, periplasmic component [K10910]
* Desal_0342: TRAP dicarboxylate transporter-DctP subunit [K11688]
* Desal_1390: TRAP dicarboxylate transporter, DctP subunit [K11688]
* Desal_2161: TRAP dicarboxylate transporter, DctP subunit [K11688]
* Desal_2695: TRAP dicarboxylate transporter-DctP subunit [K11688]
* Desal_3221: TRAP dicarboxylate transporter-DctP subunit [K11688]
* Desal_3247: TRAP dicarboxylate transporter-DctP subunit [K11688]
* Desal_0341: Tripartite ATP-independent periplasmic transporter DctQ component [K11689]
* Desal_1389: Tripartite ATP-independent periplasmic transporter DctQ component [K11689]
* Desal_2162: Tripartite ATP-independent periplasmic transporter DctQ component [K11689]
* Desal_2696: TRAP-type C4-dicarboxylate transport system, small permease component [K11689]
* Desal_3222: Tripartite ATP-independent periplasmic transporter DctQ component [K11689]
* Desal_3246: tripartite ATP-independent periplasmic transporters, DctQ component, putative [K11689]
* Desal_0340: TRAP dicarboxylate transporter, DctM subunit [K11690]
* Desal_1388: TRAP dicarboxylate transporter, DctM subunit [K11690]
* Desal_2163: TRAP dicarboxylate transporter, DctM subunit [K11690]
* Desal_2697: TRAP dicarboxylate transporter, DctM subunit [K11690]
* Desal_3223: TRAP dicarboxylate transporter, DctM subunit [K11690]
* Desal_3245: TRAP dicarboxylate transporter, DctM subunit [K11690]
* Desal_3734: transcriptional regulator, Crp/Fnr family [K10914]
* Desal_0083: cytochrome bd ubiquinol oxidase subunit I [K00425; EC 7.1.1.7]
* Desal_0082: cytochrome d ubiquinol oxidase, subunit II [K00426; EC 7.1.1.7]
* Desal_2621: outer membrane efflux protein [K12340]
* Desal_3533: outer membrane efflux protein [K12340]
* Desal_2426: polysaccharide export protein [K01991]
* Desal_3655: UDP-N-acetylglucosamine 2-epimerase [K01791; EC 5.1.3.14]
* Desal_2496: Hpt protein [K20976]
* Desal_1020: Anti-sigma-28 factor FlgM family protein [K02398]
* Desal_0775: PAS/PAC sensor hybrid histidine kinase [K20974; EC 2.7.13.3]
* Desal_0957: multi-sensor hybrid histidine kinase [K20974; EC 2.7.13.3]
* Desal_1361: transcriptional regulator, TrmB [K10914]
* Desal_1855: Sigma 54 interacting domain protein [K07713]
* Desal_2677: Cache sensor hybrid histidine kinase [K20974; EC 2.7.13.3]
* Desal_3506: response regulator receiver protein [K15012]
* Desal_3732: putative transcriptional regulator, Crp/Fnr family [K10914]

## Compounds on the reference map, across all species
Oxygen; Orthophosphate; Pyruvate; L-Glutamate; D-Glucose; Manganese; Oxaloacetate; Zinc cation; Succinate; L-Aspartate; L-Glutamine; Copper; Nitrite; D-Glucose 6-phosphate; Fumarate; (S)-Malate; Citrate; Acetoacetate; CO; Potassium cation; Nitrate; Hydrogen; Nickel; Magnesium cation; Ubiquinone; Nitric oxide; L-Noradrenaline; Nitrogen; L-Adrenaline; Menaquinone; L-Fucose; Trimethylamine N-oxide; Bacitracin; Tetrathionate; (3R)-3-Hydroxydodecanoyl-[acyl-carrier protein]; 2-Demethylmenaquinone; Fe-enterobactin; Vancomycin; Lead; Polymyxin B; N-(3-(S)-Hydroxybutyryl)homoserine lactone; 3-Hydroxy-palmitic acid methyl ester; Ramoplanin A2; Colistin sulfate; Fe3+; AI-2; 3',5'-Cyclic diGMP; CAI-1; 12-Methyltetradecanoic acid; cis-11-Methyl-2-dodecenoic acid; AIP-1; CSP; AIP-2; AIP-3; AIP-4; AgrD1 peptide

## Related pathways
* Oxidative phosphorylation; Peptidoglycan biosynthesis; Nitrogen metabolism; Bacterial chemotaxis; Flagellar assembly; Bacterial secretion system
